Organism: Rhodopseudomonas pseudopalustris. Proteins placed by automatic annotation (unreviewed entries).

Sub-pathway: ADP-L-glycero-beta-D-manno-heptose from D-glycero-beta-D-manno-heptose 7-phosphate
Step 1 of 4: D-glycero-beta-D-manno-heptose-7-phosphate kinase (EC 2.7.1.167); D-glycero-beta-D-manno-heptose 1-phosphate adenylyltransferase (EC 2.7.7.70). Genes: hldE (SAMN05444123_107175, A0A1H8UPF8)
  D-glycero-beta-D-manno-heptose 7-phosphate + ATP = D-glycero-beta-D-manno-heptose 1,7-bisphosphate + ADP + H(+) [RHEA:27473]
  D-glycero-beta-D-manno-heptose 1-phosphate + ATP + H(+) = ADP-D-glycero-beta-D-manno-heptose + diphosphate [RHEA:27465]
Step 4 of 4: ADP-glyceromanno-heptose 6-epimerase (EC 5.1.3.20). Genes: hldD (SAMN05444123_107174, A0A1H8UQ92)
  ADP-D-glycero-beta-D-manno-heptose = ADP-L-glycero-beta-D-manno-heptose [RHEA:17577]

Pathway: ADP-L-glycero-beta-D-manno-heptose biosynthesis (nucleotide-sugar biosynthesis) in Rhodopseudomonas pseudopalustris.
